One subsystem of EMBL GEMs Thermovirga lienii DSM 17291, a genome-scale metabolic model of Thermovirga lienii DSM 17291: 6 reactions and 4 genes.
The model file names no subsystems; reactions are grouped by the subsystem or pathway that their identifiers have in BiGG, VMH, KEGG or MetaCyc, so a group may be only a fragment of its pathway.

1. Allantoinase, EC 3.5.2.5
   Allantoin + H2O → Allantoate + H+  (cytosol)
   Genes: WP_014163852.1

2. Carbamate kinase, EC 2.7.2.2
   ATP + CO2 + Ammonium ⇌ ADP + Carbamoyl phosphate + 2 H+  (cytosol)
   Genes: WP_014163329.1

3. Nitrous oxide reductase (nadh), EC 1.7.99.6
   H+ + Nitrous oxide + NADH → H2O + NAD+ + Nitrogen  (cytosol)
   Genes: WP_014163764.1

4. Nitrite Reductase (Ubiquinole-8, periplasm)
   3 Ubiquinol-8 [cytosol] + 2 H+ [periplasm] + Nitrite [periplasm] → 3 Ubiquinone-8 [cytosol] + 2 H2O [periplasm] + Ammonium [periplasm]

5. Nitrite Reductase (Menaquinole-8, periplasm)
   3 Menaquinol 8 [cytosol] + 2 H+ [periplasm] + Nitrite [periplasm] → 3 Menaquinone 8 [cytosol] + 2 H2O [periplasm] + Ammonium [periplasm]

6. Ureidoglycolate hydrolase, EC 3.5.3.19
   2 H+ + H2O + (-)-Ureidoglycolate → CO2 + Glyoxylate + 2 Ammonium  (cytosol)
   Genes: WP_014162654.1

Genes: WP_014163852.1, WP_014163329.1, WP_014163764.1, WP_014162654.1

Subsystem: Nitrogen metabolism